A KEGG organism pathway
Organism: Nocardiopsis alba (Prokaryotes > Bacteria > Actinomycetota > Nocardiopsis)
The steps and any description are KEGG's general ones. This genome's genes are matched to them by orthology.
Only part of this genome's gene assignments is listed here.

Interactions and regulation (reference wiring, genes placed by orthology)
- B005_3552 [nagZ] indirectly inhibits B005_1515 [blaI].
- B005_1515 [blaI] represses expression of penP/blaB.
- B005_3299 [oxa] inhibits beta-Lactam antibiotics.
- beta-Lactam antibiotics inhibits mrdA and B005_3790 [ftsI].
- beta-Lactam antibiotics activates B005_1514 [blaR1].
- B005_1514 [blaR1] inhibits B005_1515 [blaI].
- penP/blaB inhibits beta-Lactam antibiotics.

Genes
- B005_3552: glycosyl hydrolase family 3 N terminal domain protein [K01207; EC 3.2.1.52]
- B005_1515: BlaI family transcriptional regulator, penicillinase repressor [K02171]
- B005_1514: bla regulator protein blaR1 [K02172]
- B005_3790: cell division protein FtsI (penicillin-binding protein 3) [K03587; EC 3.4.16.4]
- mrdA (B005_0490): penicillin-binding protein 2 [K05515; EC 3.4.16.4]
- penP (B005_3868): beta-lactamase class A [K17836; EC 3.5.2.6]
- blaB (B005_3870): beta-lactamase class A [K17836; EC 3.5.2.6]
- B005_3299: beta-lactamase class D [K17838; EC 3.5.2.6]

The pathway described above: beta-Lactam resistance - Nocardiopsis alba
KEGG pathway nal01501
Class: Human Diseases > Drug resistance: antimicrobial

Modules complete in this genome
- beta-Lactam resistance, Bla system (M00627)
